# RNA processing > RNA 3'-end processing > mRNA polyadenylation > Cleavage Factor II (CF-IIm) complex > component Pcf11

Organism: Cardamine hirsuta
Source: MapMan bin assignment (PLAZA 5.0)

Genes assigned to this bin (3):
- CARHR289580
- CARHR252670
- CARHR130780

Identifier: 16.3.1.5.2
Parent bin: RNA processing > RNA 3'-end processing > mRNA polyadenylation > Cleavage Factor II (CF-IIm) complex
